Lipoprotein biosynthesis (N-acyl transfer) in Martelella lutilitoris

Class: Protein modification. Proteins placed by automatic annotation (unreviewed entries).

Member: apolipoprotein N-acyltransferase (EC 2.3.1.269). Genes: lnt (FF124_19650, A0A5C4JLS1)
  N-terminal S-1,2-diacyl-sn-glyceryl-L-cysteinyl-[lipoprotein] + a glycerophospholipid = N-acyl-S-1,2-diacyl-sn-glyceryl-L-cysteinyl-[lipoprotein] + a 2-acyl-sn-glycero-3-phospholipid + H(+) [RHEA:48228]
